Fatty acid activation in Actinopolyspora xinjiangensis DSM 46732
Subsystem of EMBL GEMs Actinopolyspora xinjiangensis DSM 46732, a genome-scale metabolic model of Actinopolyspora xinjiangensis DSM 46732. It holds 6 reactions and 7 genes.
The model file names no subsystems; reactions are grouped by the subsystem or pathway that their identifiers have in BiGG, VMH, KEGG or MetaCyc, so a group may be only a fragment of its pathway.

reaction | equation | compartment | EC | gene rule | PMID
Fatty acid  CoA ligase  hexadecanoate | ATP + CoA + Hexadecanoate (n-C16:0) → AMP + Palmitoyl-CoA (n-C16:0CoA) + Diphosphate | cytosol | 6.2.1.3 | WP_092596690.1 or WP_092599916.1 or WP_092600639.1 or WP_092603172.1 or WP_092604308.1 or WP_092604322.1 | -
Fatty acid  CoA ligase  hexadecenoate | ATP + CoA + Hexadecenoate (n-C16:1) → AMP + Hexadecenoyl-CoA (n-C16:1CoA) + Diphosphate | cytosol | - | WP_092596690.1 or WP_092599916.1 or WP_092603172.1 or WP_092604308.1 or WP_092604322.1 | -
Fatty acid  CoA ligase  octadecanoate | ATP + CoA + Octadecanoate (n-C18:0) → AMP + Diphosphate + Stearoyl-CoA (n-C18:0CoA) | cytosol | 6.2.1.3 | WP_092604308.1 | -
Fatty acid  CoA ligase  octadecenoate | ATP + CoA + Octadecenoate (n-C18:1) → AMP + Octadecenoyl-CoA (n-C18:1CoA) + Diphosphate | cytosol | - | WP_092596690.1 or WP_092599916.1 or WP_092600466.1 or WP_092603172.1 or WP_092604308.1 or WP_092604322.1 | -
Fatty-acid--CoA ligase | ATP + CoA + Arachidic acid → AMP + Diphosphate + Arachidyl coenzyme A | cytosol | - | WP_092604308.1 | -
Fatty-acid--CoA ligase (octanoate) | ATP + CoA + Octanoate (n-C8:0) → AMP + Octanoyl-CoA (n-C8:0CoA) + Diphosphate | cytosol | 6.2.1.3 | WP_092604308.1 | -

Genes: WP_092596690.1, WP_092599916.1, WP_092600639.1, WP_092603172.1, WP_092604308.1, WP_092604322.1, WP_092600466.1